Molybdopterin biosynthesis in Cladophialophora bantiana CBS 173.52

Class: Cofactor biosynthesis. Proteins placed by automatic annotation (unreviewed entries).

Member: molybdopterin synthase (EC 2.8.1.12). Genes: cnxH (Z519_10734, A0A0D2H5U8)
  2 [molybdopterin-synthase sulfur-carrier protein]-C-terminal-Gly-aminoethanethioate + cyclic pyranopterin phosphate + H2O = molybdopterin + 2 [molybdopterin-synthase sulfur-carrier protein]-C-terminal Gly-Gly + 2 H(+) [RHEA:26333]
Member: molybdopterin molybdotransferase (EC 2.10.1.1); molybdopterin adenylyltransferase (EC 2.7.7.75). Genes: Z519_05463 (A0A0D2G6C5)
  adenylyl-molybdopterin + molybdate = Mo-molybdopterin + AMP + H(+) [RHEA:35047]
  molybdopterin + ATP + H(+) = adenylyl-molybdopterin + diphosphate [RHEA:31331]
Member: cyclic pyranopterin monophosphate synthase (EC 4.6.1.17); GTP 3',8-cyclase (EC 4.1.99.22). Genes: Z519_11345 (A0A0D2HUL4)
  (8S)-3',8-cyclo-7,8-dihydroguanosine 5'-triphosphate = cyclic pyranopterin phosphate + diphosphate [RHEA:49580]
  GTP + AH2 + S-adenosyl-L-methionine = (8S)-3',8-cyclo-7,8-dihydroguanosine 5'-triphosphate + 5'-deoxyadenosine + L-methionine + A + H(+) [RHEA:49576]
Other members. Genes: cnxG (Z519_12360, A0A0D2H1F5)
